Organism: Medicago truncatula
Source: MapMan bin assignment (PLAZA 5.0)

Genes assigned to this bin (2):
- Medtr6g465010
- Medtr6g466320

MapMan bin: Carbohydrate metabolism > sorbitol metabolism > sorbitol dehydrogenase
Identifier: 3.5.2
Parent bin: Carbohydrate metabolism > sorbitol metabolism
